Organism: Buchnera aphidicola APS Acyrthosiphon pisum, genome GCF_000009605.1 (Gammaproteobacteria); 5 of 37 orthologous groups of one pathway present.

- FlgN, Flagellar biosynthesis/type III secretory pathway chaperone FlgN (COG3418): BU_RS01765 (WP_010896074.1, 135 aa)
- MltE, Lytic murein transglycosylase or regulatory protein (may contain LysM/invasin domain), includes type III secretion system proteins IagB/IpgF/YsaH (COG0741): BU_RS01410 (WP_231834388.1, 196 aa)
- SctL, Flagellar biosynthesis/Type III secretion system stator protein FliH/YscL/OrgB/HrpE, SctL family (COG1317): BU_RS00430 (WP_010895928.1, 220 aa)
- SctN, Flagellar biosynthesis/Type III secretion system ATPase FliI/YscN/InvC/EscN, SctN family (COG1157): BU_RS00435 (WP_010895929.1, 467 aa)
- SctQ, Flagellar biosynthesis/Type III secretion system protein FliN/YscQ/SpaO/HrcQ, SctQ family (COG1886): BU_RS00460 (WP_010895934.1, 133 aa)
Not found in this genome: LcrH (COG6021), LcrQ (COG6030), SctA (COG6009), SctB (COG6010), SctD (COG6011), SctE (COG5613), SctF (COG6012), SctG (COG3126), SctI (COG6013), SctJ (COG4669), SctK (COG6014), SctO (COG6015), SctP (COG6016), SctR (COG4790), SctS (COG4794), SctT (COG4791), SctU (COG4792), SctV (COG4789), SctW (COG6017), SycN (COG6023), TyeA (COG6024), YlqH (COG2257), YopE (COG6025), YopH (COG5599), YopM (COG4886), YopP (COG6026), YopR (COG6028), YopT (COG6029), YscB (COG6020), YscE (COG6019), YscG (COG6018), YscX (COG6022)

Pathway or system: Type III secretion system.
